LPS core biosynthesis in Planctomyces bekefii

Class: Bacterial outer membrane biogenesis. Proteins placed by automatic annotation (unreviewed entries).

Member: lipid IVA 3-deoxy-D-manno-octulosonic acid transferase (EC 2.4.99.12). Genes: E3A20_17730 (A0A5C6M480)
  lipid IVA (E. coli) + CMP-3-deoxy-beta-D-manno-octulosonate = alpha-Kdo-(2->6)-lipid IVA (E. coli) + CMP + H(+) [RHEA:28066]
